# Oxidative phosphorylation - Massilia varians
KEGG pathway mvar00190
Organism: Massilia varians (Prokaryotes > Bacteria > Betaproteobacteria > Massilia)
The steps and any description are KEGG's general ones. This genome's genes are matched to them by orthology.
Class: Metabolism > Energy metabolism

Reactions
- Succinate + Quinone => Fumarate + Hydroquinone. Quinone + Succinate <=> Hydroquinone + Fumarate (R02164, EC 1.3.5.1). Catalysed by succinate dehydrogenase flavoprotein subunit: sdhA (MasN3_37920); succinate dehydrogenase iron-sulfur subunit: sdhB (MasN3_37910); succinate dehydrogenase cytochrome b subunit: sdhC (MasN3_37940); succinate dehydrogenase membrane anchor subunit: sdhD (MasN3_37930).
- Ubiquinone + NADH + H+ => Ubiquinol + NAD+. Ubiquinone + NADH + H+ + 4 H+ <=> Ubiquinol + NAD+ + 4 H+ (R11945, EC 7.1.1.2). Catalysed by NADH-quinone oxidoreductase subunit A: nuoA_1 (MasN3_04340), nuoA_2 (MasN3_35840); NADH-quinone oxidoreductase subunit B: nuoB1 (MasN3_35830); NADH-quinone oxidoreductase subunit C: nuoC (MasN3_35820); NADH-quinone oxidoreductase subunit D: nuoD (MasN3_35810); NADH-quinone oxidoreductase subunit E: nuoE (MasN3_35800); NADH-quinone oxidoreductase subunit F: nuoF (MasN3_35790); NADH-quinone oxidoreductase subunit G: nuoG (MasN3_35780); NADH-quinone oxidoreductase subunit H: nuoH (MasN3_35770); NADH-quinone oxidoreductase subunit I: nuoI (MasN3_35760); NADH-quinone oxidoreductase subunit J: nuoJ (MasN3_35750); NADH-quinone oxidoreductase subunit K: nuoK (MasN3_35740); NADH-quinone oxidoreductase subunit L: nuoL (MasN3_35730); NADH-quinone oxidoreductase subunit M: nuoM (MasN3_35720); NADH-quinone oxidoreductase subunit N: nuoN (MasN3_35710).

Other genes on the map
- ndh (MasN3_22530): NADH dehydrogenase [K03885; EC 1.6.5.9]
- petA (MasN3_04550): ubiquinol-cytochrome c reductase iron-sulfur subunit [K00411; EC 7.1.1.8]
- petB (MasN3_04540): cytochrome b [K00412]
- petC (MasN3_04530): cytochrome c [K00413]
- ctaB (MasN3_11860): protoheme IX farnesyltransferase [K02257; EC 2.5.1.141]
- qoxD (MasN3_28120): cytochrome o ubiquinol oxidase subunit IV [K02300]
- coIII (MasN3_11810): MFS transporter [K02276; EC 7.1.1.9]
- coxA (MasN3_11780): cytochrome c oxidase subunit 1 [K02274; EC 7.1.1.9]
- MasN3_37070: cytochrome c oxidase subunit I [K02274; EC 7.1.1.9]
- MasN3_45970: cytochrome c oxidase subunit I [K15408; EC 7.1.1.9]
- MasN3_11770: cytochrome c oxidase subunit 2 [K02275; EC 7.1.1.9]
- MasN3_37060: cytochrome c oxidase subunit II [K02275; EC 7.1.1.9]
- MasN3_45960: cytochrome c oxidase subunit II [K02275; EC 7.1.1.9]
- MasN3_11800: cytochrome c oxidase assembly protein [K02258]
- MasN3_11850: cytochrome c oxidase subunit I [K02259; EC 1.17.99.9]
- fixN (MasN3_33360): cytochrome c oxidase, cbb3-type subunit I [K00404; EC 7.1.1.9]
- MasN3_33350: cytochrome-c oxidase, cbb3-type subunit II [K00405]
- MasN3_33340: hypothetical protein [K00407]
- MasN3_33330: Cbb3-type cytochrome c oxidase subunit [K00406]
- MasN3_28130: cytochrome o ubiquinol oxidase subunit III [K02299]
- MasN3_28140: cytochrome ubiquinol oxidase subunit I [K02298; EC 7.1.1.3]
- cyoA (MasN3_28150): cytochrome ubiquinol oxidase subunit II [K02297; EC 7.1.1.3]
- cioA (MasN3_33180): cytochrome ubiquinol oxidase subunit I [K00425; EC 7.1.1.7]
- cioB (MasN3_33170): cyanide insensitive terminal oxidase [K00426; EC 7.1.1.7]
- MasN3_28080: hypothetical protein [K08738]
- MasN3_42560: hypothetical protein [K08738]
- MasN3_46030: hypothetical protein [K08738]
- atpA1 (MasN3_02680): ATP synthase subunit alpha 1 [K02111; EC 7.1.2.2, 7.2.2.1]
- atpD1 (MasN3_02700): ATP synthase subunit beta 1 [K02112; EC 7.1.2.2, 7.2.2.1]
- atpG (MasN3_02690): ATP synthase gamma chain [K02115]
- atpH (MasN3_02670): ATP synthase subunit delta [K02113]
- atpC (MasN3_02710): ATP synthase epsilon chain [K02114]
- atpB (MasN3_02640): ATP synthase subunit a [K02108]
- atpF (MasN3_02660): ATP synthase subunit b [K02109]
- atpE (MasN3_02650): ATP synthase subunit c [K02110]
- ppa (MasN3_19860): inorganic pyrophosphatase [K01507; EC 3.6.1.1]
- ppk (MasN3_30580): polyphosphate kinase [K00937; EC 2.7.4.1]

Modules complete in this genome
- Cytochrome c oxidase, cbb3-type (M00156)
- NADH:quinone oxidoreductase, prokaryotes (M00144)
- Succinate dehydrogenase, prokaryotes (M00149)
- Cytochrome bc1 complex respiratory unit (M00151)
- Cytochrome c oxidase, prokaryotes (M00155)
- Cytochrome o ubiquinol oxidase (M00417)
- F-type ATPase, prokaryotes and chloroplasts (M00157)
